IMP biosynthesis via salvage pathway in Rhizophagus irregularis DAOM 197198w

Class: Purine metabolism. Proteins placed by automatic annotation (unreviewed entries).

Other members. Genes: RirG_033900 (A0A015K9U0)
